Lipopolysaccharide biosynthesis - Oceanimonas sp. GK1
KEGG pathway oce00540
Organism: Oceanimonas sp. GK1 (Prokaryotes > Bacteria > other Gammaproteobacteria > Oceanimonas)
The steps and any description are KEGG's general ones. This genome's genes are matched to them by orthology.
Class: Metabolism > Glycan biosynthesis and metabolism

Lipopolysaccharide (LPS) is the major component of the outer membrane of Gram-negative bacteria consisting of three domains: a hydrophobic anchor called lipid A, a non-repeating core oligosaccharide (OS) and a repetitive glycan polymer called O-antigen or O-polysaccharide (O-PS). The enzymes for the biosynthesis of lipid A are well conserved among Gram-negative bacterial species. The core OS connecting lipid A with O-antigen is divided into inner and outer parts. Five core types, K-12 and R1-R4, are identified in Escherichia coli, with the common inner part composed of Kdo (ketodeoxyoctulosonic acid) and Hep (heptose) residues and the outer part made of various sugar residues. O-antigen is the most variable part used for serotyping of pathogenic Escherichia coli, where about 170 types are known. All three domains are involved in toxicity, pathogenicity, antimicrobial resistance and other activities.

KDO2-lipid A biosynthesis, Raetz pathway, LpxL-LpxM type (module M00060, complete in this genome)
Step 1: UDP-N-acetyl-alpha-D-glucosamine => UDP-3-O-(3-hydroxytetradecanoyl)-N-acetylglucosamine. (3R)-3-Hydroxytetradecanoyl-[acyl-carrier protein] + UDP-N-acetyl-alpha-D-glucosamine <=> Acyl-carrier protein + UDP-3-O-(3-hydroxytetradecanoyl)-N-acetylglucosamine (R04567, EC 2.3.1.129). Catalysed by UDP-N-acetylglucosamine acyltransferase: GU3_12930.
Step 2: UDP-3-O-(3-hydroxytetradecanoyl)-N-acetylglucosamine => UDP-3-O-(3-hydroxytetradecanoyl)-D-glucosamine. UDP-3-O-(3-hydroxytetradecanoyl)-N-acetylglucosamine + H2O <=> UDP-3-O-(3-hydroxytetradecanoyl)-D-glucosamine + Acetate (R04587, EC 3.5.1.108). Catalysed by UDP-3-O-[3-hydroxymyristoyl] N-acetylglucosamine deacetylase: lpxC (GU3_04400).
Step 3: UDP-3-O-(3-hydroxytetradecanoyl)-D-glucosamine => UDP-2,3-bis(3-hydroxytetradecanoyl)glucosamine. UDP-3-O-(3-hydroxytetradecanoyl)-D-glucosamine + (3R)-3-Hydroxytetradecanoyl-[acyl-carrier protein] <=> UDP-2,3-bis(3-hydroxytetradecanoyl)glucosamine + Acyl-carrier protein (R04550, EC 2.3.1.191). Catalysed by UDP-3-O-[3-hydroxymyristoyl] glucosamine N-acyltransferase: lpxD (GU3_12940).
Step 4: UDP-2,3-bis(3-hydroxytetradecanoyl)glucosamine => Lipid X. UDP-2,3-bis(3-hydroxytetradecanoyl)glucosamine + H2O <=> UMP + Lipid X (R04549, EC 3.6.1.54). Catalysed by UDP-2,3-diacylglucosamine hydrolase: GU3_07655.
Step 5: UDP-2,3-bis(3-hydroxytetradecanoyl)glucosamine + Lipid X => Lipid A disaccharide. UDP-2,3-bis(3-hydroxytetradecanoyl)glucosamine + Lipid X <=> UDP + Lipid A disaccharide (R04606, EC 2.4.1.182). Catalysed by lipid-A-disaccharide synthase: GU3_12925.
Step 6: Lipid A disaccharide => 2,3,2'3'-Tetrakis(3-hydroxytetradecanoyl)-D-glucosaminyl-1,6-beta-D-glucosamine 1,4'-bisphosphate. ATP + Lipid A disaccharide <=> ADP + 2,3,2'3'-Tetrakis(3-hydroxytetradecanoyl)-D-glucosaminyl-1,6-beta-D-glucosamine 1,4'-bisphosphate (R04657, EC 2.7.1.130). Catalysed by tetraacyldisaccharide 4'-kinase: lpxK (GU3_09255).
Step 7: 2,3,2'3'-Tetrakis(3-hydroxytetradecanoyl)-D-glucosaminyl-1,6-beta-D-glucosamine 1,4'-bisphosphate => 3-Deoxy-D-manno-octulosonyl-lipid IV(A). 2,3,2'3'-Tetrakis(3-hydroxytetradecanoyl)-D-glucosaminyl-1,6-beta-D-glucosamine 1,4'-bisphosphate + CMP-3-deoxy-D-manno-octulosonate <=> 3-Deoxy-D-manno-octulosonyl-lipid IV(A) + CMP (R04658, EC 2.4.99.12). Catalysed by 3-deoxy-D-manno-octulosonic-acid transferase: GU3_03205.
Step 8: 3-Deoxy-D-manno-octulosonyl-lipid IV(A) => KDO2-lipid IVA. 3-Deoxy-D-manno-octulosonyl-lipid IV(A) + CMP-3-deoxy-D-manno-octulosonate <=> KDO2-lipid IVA + CMP (R05074, EC 2.4.99.13). Catalysed by 3-deoxy-D-manno-octulosonic-acid transferase: GU3_03205.
Step 9: KDO2-lipid IVA => Lauroyl-KDO2-lipid IV(A). Dodecanoyl-[acyl-carrier protein] + KDO2-lipid IVA <=> Lauroyl-KDO2-lipid IV(A) + Acyl-carrier protein (R05146, EC 2.3.1.241). Catalysed by Kdo2-lipid IVA lauroyltransferase/acyltransferase: GU3_15625.
Step 10: Lauroyl-KDO2-lipid IV(A) => KDO2-lipid A. Tetradecanoyl-[acp] + Lauroyl-KDO2-lipid IV(A) <=> KDO2-lipid A + Acyl-carrier protein (R05075, EC 2.3.1.243). Catalysed by lauroyl-Kdo2-lipid IVA myristoyltransferase: GU3_09565.

Further reactions
* Lipid IVB => Deacyl-lipid IVB. Lipid IVB + H2O <=> Deacyl-lipid IVB + (R)-3-Hydroxymyristic acid (R12198, EC 3.1.1.-). Catalysed by lipid A 3-O-deacylase: GU3_13160.
* 2,3,2'3'-Tetrakis(3-hydroxytetradecanoyl)-D-glucosaminyl-1,6-beta-D-glucosamine 1,4'-bisphosphate => Deacyl-lipid IVA. 2,3,2'3'-Tetrakis(3-hydroxytetradecanoyl)-D-glucosaminyl-1,6-beta-D-glucosamine 1,4'-bisphosphate + H2O <=> Deacyl-lipid IVA + (R)-3-Hydroxymyristic acid (R12199, EC 3.1.1.-). Catalysed by lipid A 3-O-deacylase: GU3_13160.
* 3-Deoxy-D-manno-octulosonyl-lipid IV(A) => 4-O-Phospho-alpha-Kdo-(2->6)-lipid IVA. 3-Deoxy-D-manno-octulosonyl-lipid IV(A) + ATP <=> 4-O-Phospho-alpha-Kdo-(2->6)-lipid IVA + ADP (R09767, EC 2.7.1.166). Catalysed by 3-deoxy-D-manno-octulosonic acid kinase: GU3_03195.
* (9Z)-Hexadec-9-enoyl-KDO2-lipid IV(A) => Palmitoleoyl-myristoyl-KDO2-lipid A. Tetradecanoyl-[acp] + (9Z)-Hexadec-9-enoyl-KDO2-lipid IV(A) <=> Palmitoleoyl-myristoyl-KDO2-lipid A + Acyl-carrier protein (R12197, EC 2.3.1.243). Catalysed by lauroyl-Kdo2-lipid IVA myristoyltransferase: GU3_09565.
* KDO2-lipid A => KDO2-lipid A 1-diphosphate. di-trans,poly-cis-Undecaprenyl diphosphate + KDO2-lipid A <=> di-trans,poly-cis-Undecaprenyl phosphate + KDO2-lipid A 1-diphosphate (R11186, EC 2.7.4.29). Catalysed by Kdo2-lipid A phosphotransferase: GU3_03480, GU3_03985.
* Octadecanoyl-[acyl-carrier protein] + H. pylori KDO2-lipid IVA <=> Stearoyl-KDO2-lipid IVA + Acyl-carrier protein (R12193, EC 2.3.1.-). Catalysed by Kdo2-lipid IVA lauroyltransferase/acyltransferase: GU3_15625.
* 3-Deoxy-D-manno-octulosonyl-lipid IV(A) + CMP-3-deoxy-D-manno-octulosonate <=> Di[3-deoxy-D-manno-octulosonyl]-lipid IV(A) + CMP (R06285, EC 2.4.99.13). Catalysed by 3-deoxy-D-manno-octulosonic-acid transferase: GU3_03205.

Other genes on the map
* GU3_03210: lipopolysaccharide heptosyltransferase II [K02843; EC 2.4.99.24]
* GU3_12770: hypothetical protein [K02847; EC 2.4.99.26]

Modules complete in this genome
* KDO2-lipid A biosynthesis, Raetz pathway, LpxL-LpxM type (M00060)
